Pathway: Ribosome - Oxynema aestuarii
KEGG pathway oxy03010
Organism: Oxynema aestuarii (Prokaryotes > Bacteria > Cyanobacteriota > Oxynema)
The steps and any description are KEGG's general ones. This genome's genes are matched to them by orthology.
Class: Genetic Information Processing > Translation

Genes
HCG48_05170: 16S ribosomal RNA [K01977]
HCG48_05865: 16S ribosomal RNA [K01977]
HCG48_13050: 16S ribosomal RNA [K01977]
HCG48_16050: 16S ribosomal RNA [K01977]
HCG48_17220: 16S ribosomal RNA [K01977]
HCG48_05155: 23S ribosomal RNA [K01980]
HCG48_05850: 23S ribosomal RNA [K01980]
HCG48_13065: 23S ribosomal RNA [K01980]
HCG48_16035: 23S ribosomal RNA [K01980]
HCG48_17235: 23S ribosomal RNA [K01980]
rrf (HCG48_05150): 5S ribosomal RNA [K01985]
rrf (HCG48_05845): 5S ribosomal RNA [K01985]
rrf (HCG48_13070): 5S ribosomal RNA [K01985]
rrf (HCG48_16030): 5S ribosomal RNA [K01985]
rrf (HCG48_17240): 5S ribosomal RNA [K01985]
HCG48_02025: 30S ribosomal protein S1 [K02945]
HCG48_13970: 30S ribosomal protein S1 [K02945]
rpsB (HCG48_20790): 30S ribosomal protein S2 [K02967]
rpsC (HCG48_06070): 30S ribosomal protein S3 [K02982]
rpsD (HCG48_12220): 30S ribosomal protein S4 [K02986]
rpsE (HCG48_06020): 30S ribosomal protein S5 [K02988]
HCG48_20970: 30S ribosomal protein S6 [K02990]
rpsG (HCG48_19945): 30S ribosomal protein S7 [K02992]
rpsH (HCG48_06035): 30S ribosomal protein S8 [K02994]
rpsI (HCG48_05960): 30S ribosomal protein S9 [K02996]
rpsJ (HCG48_19930): 30S ribosomal protein S10 [K02946]
rpsK (HCG48_05985): 30S ribosomal protein S11 [K02948]
HCG48_19950: 30S ribosomal protein S12 [K02950]
rpsM (HCG48_05990): 30S ribosomal protein S13 [K02952]
rpsN (HCG48_17410): 30S ribosomal protein S14 [K02954]
rpsO (HCG48_05560): 30S ribosomal protein S15 [K02956]
rpsP (HCG48_25195): 30S ribosomal protein S16 [K02959]
rpsQ (HCG48_06055): 30S ribosomal protein S17 [K02961]
HCG48_04875: 30S ribosomal protein S18 [K02963]
rpsS (HCG48_06080): 30S ribosomal protein S19 [K02965]
HCG48_20200: 30S ribosomal protein S20 [K02968]
HCG48_01690: 30S ribosomal protein S21 [K02970]
HCG48_03495: 30S ribosomal protein S21 [K02970]
HCG48_21855: 30S ribosomal protein S21 [K02970]
HCG48_02780: 30S ribosomal protein PSRP-3 [K19032]
rplA (HCG48_18300): 50S ribosomal protein L1 [K02863]
rplB (HCG48_06085): 50S ribosomal protein L2 [K02886]
HCG48_06100: 50S ribosomal protein L3 [K02906]
rplD (HCG48_06095): 50S ribosomal protein L4 [K02926]
rplE (HCG48_06040): 50S ribosomal protein L5 [K02931]
rplF (HCG48_06030): 50S ribosomal protein L6 [K02933]
rplI (HCG48_11830): 50S ribosomal protein L9 [K02939]
HCG48_18305: 50S ribosomal protein L10 [K02864]
rplK (HCG48_18295): 50S ribosomal protein L11 [K02867]
rplL (HCG48_18310): 50S ribosomal protein L7/L12 [K02935]
rplM (HCG48_05965): 50S ribosomal protein L13 [K02871]
rplN (HCG48_06050): 50S ribosomal protein L14 [K02874]
HCG48_06015: 50S ribosomal protein L15 [K02876]
rplP (HCG48_06065): 50S ribosomal protein L16 [K02878]
rplQ (HCG48_05975): 50S ribosomal protein L17 [K02879]
HCG48_06025: 50S ribosomal protein L18 [K02881]
rplS (HCG48_18275): 50S ribosomal protein L19 [K02884]
rplT (HCG48_20425): 50S ribosomal protein L20 [K02887]
rplU (HCG48_20965): 50S ribosomal protein L21 [K02888]
rplV (HCG48_06075): 50S ribosomal protein L22 [K02890]
HCG48_06090: 50S ribosomal protein L23 [K02892]
HCG48_06045: 50S ribosomal protein L24 [K02895]
HCG48_06825: 50S ribosomal protein L25/general stress protein Ctc [K02897]
rpmA (HCG48_20960): 50S ribosomal protein L27 [K02899]
HCG48_22160: 50S ribosomal protein L28 [K02902]
HCG48_06060: 50S ribosomal protein L29 [K02904]
rpmE (HCG48_05950): 50S ribosomal protein L31 [K02909]
HCG48_11575: 50S ribosomal protein L32 [K02911]
rpmG (HCG48_04870): 50S ribosomal protein L33 [K02913]
rpmH (HCG48_11510): 50S ribosomal protein L34 [K02914]
rpmI (HCG48_20430): 50S ribosomal protein L35 [K02916]
rpmJ (HCG48_05995): 50S ribosomal protein L36 [K02919]
